Methylamine degradation in Trichloromonas acetexigens

Class: One-carbon metabolism. Proteins placed by automatic annotation (unreviewed entries).

Other members. Genes: FL622_11365 (A0A550JAE9), FL622_11530 (A0A550JAH1)
